Toll-like receptor signaling pathway - Prosopis cineraria
KEGG pathway pcin04620
Organism: Prosopis cineraria (Eukaryotes > Plants > Eudicots > Pea family)
Projected from a reference pathway through KEGG orthologs, so not all of it need apply to this organism.
Class: Organismal Systems > Immune system

Specific families of pattern recognition receptors are responsible for detecting microbial pathogens and generating innate immune responses. Toll-like receptors (TLRs) are membrane-bound receptors identified as homologs of Toll in Drosophila. Mammalian TLRs are expressed on innate immune cells, such as macrophages and dendritic cells, and respond to the membrane components of Gram-positive or Gram-negative bacteria. Pathogen recognition by TLRs provokes rapid activation of innate immunity by inducing production of proinflammatory cytokines and upregulation of costimulatory molecules. TLR signaling pathways are separated into two groups: a MyD88-dependent pathway that leads to the production of proinflammatory cytokines with quick activation of NF-{kappa}B and MAPK, and a MyD88-independent pathway associated with the induction of IFN-beta and IFN-inducible genes, and maturation of dendritic cells with slow activation of NF-{kappa}B and MAPK.

[Interactions and regulation (reference wiring, genes placed by orthology)]
129308627 [MAP2K1] phosphorylates 129314996 [ERK].

[Genes]
129308627: mitogen-activated protein kinase kinase 6 isoform X1 [K04368; EC 2.7.12.2]
129314996: mitogen-activated protein kinase homolog NTF6-like [K04371; EC 2.7.11.24]
129285899: rac-like GTP-binding protein RAC13 [K04392]
129293414: rac-like GTP-binding protein ARAC7 [K04392]
129293722: rac-like GTP-binding protein RAC1 [K04392]
129300706: rac-like GTP-binding protein RAC2 [K04392]
129306104: rac-like GTP-binding protein RAC13 [K04392]
129311195: rac-like GTP-binding protein RHO1 isoform X1 [K04392]
129313584: rac-like GTP-binding protein RAC2 [K04392]
129315532: rac-like GTP-binding protein RAC2 [K04392]
129317807: rac-like GTP-binding protein RAC1 [K04392]
129320169: rac-like GTP-binding protein ARAC8 isoform X1 [K04392]
129321486: rac-like GTP-binding protein ARAC7 [K04392]
129321879: rac-like GTP-binding protein RHO1 [K04392]
